Organism: Magnolia biondii
Source: MapMan bin assignment (PLAZA 5.0)

Genes assigned to this bin (1):
- MBI08_g31847_MAGBIO

MapMan bin: Multi-process regulation > TOR (Target Of Rapamycin) signalling > TOR kinase substrates > S6K-dependent protein translation regulator (MRF)
Identifier: 27.10.2.2
Parent bin: Multi-process regulation > TOR (Target Of Rapamycin) signalling > TOR kinase substrates
